Propanoate metabolism in Klebsiella pneumoniae CHS222
Subsystem of AGORA2 Klebsiella pneumoniae CHS222, a genome-scale metabolic model of Klebsiella pneumoniae CHS222, version 2.01. It holds 7 reactions and 16 genes.
Reactions are grouped by the subsystem they have in other AGORA2 strains.

reaction | equation | compartment | EC | gene rule | PMID
12PPDSDH: S Propane 1 2 diol dehydratase | (S)-propane-1,2-diol -> H2O + Propanal | cytoplasm | 4.2.1.28 | Klebsiella_pneumoniae_CHS222__.RAST.CDS.1699 or Klebsiella_pneumoniae_CHS222__.RAST.CDS.2050 or Klebsiella_pneumoniae_CHS222__.RAST.CDS.1701 or Klebsiella_pneumoniae_CHS222__.RAST.CDS.2048 or Klebsiella_pneumoniae_CHS222__.RAST.CDS.2049 or Klebsiella_pneumoniae_CHS222__.RAST.CDS.1700 | -
13PPDH: 1,3-propanediol dehydrogenase | 3-Hydroxypropanal + H+ + NADH -> Propane-1,3-diol + NAD+ | cytoplasm | 1.1.1.202 | - | -
AACOAT: Acetoacetyl Coenzyme A:Acetate Coa-Transferase | Acetoacetate + ATP + CoA -> Acetoacetyl-CoA + AMP + Diphosphate | cytoplasm | 6.2.1.16 | Klebsiella_pneumoniae_CHS222__.RAST.CDS.604 and unknown gene | -
OBTFL: 2-Oxobutanoate formate lyase | 2-Oxobutanoate + CoA -> Formate + Propanoyl-CoA | cytoplasm | 2.3.1.54 | Klebsiella_pneumoniae_CHS222__.RAST.CDS.1382 or Klebsiella_pneumoniae_CHS222__.RAST.CDS.4416 or Klebsiella_pneumoniae_CHS222__.RAST.CDS.568 or Klebsiella_pneumoniae_CHS222__.RAST.CDS.4546 | -
PTA2: Phosphate acetyltransferase | phosphate + Propanoyl-CoA -> CoA + Propanoyl phosphate | cytoplasm | 2.3.1.8 | Klebsiella_pneumoniae_CHS222__.RAST.CDS.1113 | -
PPAKr: Propionate kinase | ADP + Propanoyl phosphate <-> ATP + Propionate | cytoplasm | 2.7.2.1 | Klebsiella_pneumoniae_CHS222__.RAST.CDS.569 or Klebsiella_pneumoniae_CHS222__.RAST.CDS.1112 or Klebsiella_pneumoniae_CHS222__.RAST.CDS.569 or Klebsiella_pneumoniae_CHS222__.RAST.CDS.1716 | -
ACCOAL: Acetate Coenzyme A Ligase (ADP-Forming) | ATP + CoA + Propionate -> ADP + phosphate + Propanoyl-CoA | cytoplasm | 6.2.1.13 | Klebsiella_pneumoniae_CHS222__.RAST.CDS.3055 and unknown gene | -

Genes: Klebsiella_pneumoniae_CHS222__.RAST.CDS.1699, Klebsiella_pneumoniae_CHS222__.RAST.CDS.2050, Klebsiella_pneumoniae_CHS222__.RAST.CDS.1701, Klebsiella_pneumoniae_CHS222__.RAST.CDS.2048, Klebsiella_pneumoniae_CHS222__.RAST.CDS.2049, Klebsiella_pneumoniae_CHS222__.RAST.CDS.1700, Klebsiella_pneumoniae_CHS222__.RAST.CDS.604, Klebsiella_pneumoniae_CHS222__.RAST.CDS.3055, Klebsiella_pneumoniae_CHS222__.RAST.CDS.1382, Klebsiella_pneumoniae_CHS222__.RAST.CDS.4416, Klebsiella_pneumoniae_CHS222__.RAST.CDS.568, Klebsiella_pneumoniae_CHS222__.RAST.CDS.4546, Klebsiella_pneumoniae_CHS222__.RAST.CDS.569, Klebsiella_pneumoniae_CHS222__.RAST.CDS.1112, Klebsiella_pneumoniae_CHS222__.RAST.CDS.1716, Klebsiella_pneumoniae_CHS222__.RAST.CDS.1113